Organism: Rosa chinensis
Source: RchinensisCyc enzyme list, placed on PMN pathways by enzyme name (computationally predicted pathway/genome database)

Steps:
1. L-phenylalanine => trans-cinnamate + ammonium (EC 4.3.1.25, 4.3.1.24)
   enzyme: phenylalanine ammonia-lyase, encoded by RcHm_v2.0_Chr7g0212181, RcHm_v2.0_Chr3g0469861, RcHm_v2.0_Chr1g0363011
2. H+ + trans-cinnamate + dioxygen + NADPH => H2O + NADP+ + 4-coumarate (EC 1.14.13.11)
   enzyme: cinnamate 4-hydroxylase, encoded by RcHm_v2.0_Chr5g0073351, RcHm_v2.0_Chr4g0397741
3. H+ + 4-coumarate + NADPH + dioxygen => trans-caffeate + H2O + NADP+ (EC 1.14.14.96)
   enzyme: 4-coumarte,NADPH:oxygen oxidoreductase (3-hydroxylating), encoded by RcHm_v2.0_Chr4g0421111
4. trans-caffeate + coenzyme A + ATP => (E)-caffeoyl-CoA + AMP + diphosphate (EC 6.2.1.12)
   no enzyme is linked to this step in the database
5. S-adenosyl-L-methionine + (E)-caffeoyl-CoA => H+ + feruloyl-CoA + S-adenosyl-L-homocysteine (EC 2.1.1.104)
   enzyme: caffeoyl-CoA O-methyltransferase, encoded by RcHm_v2.0_Chr5g0027561, RcHm_v2.0_Chr3g0467881, RcHm_v2.0_Chr2g0092621, RcHm_v2.0_Chr2g0092631, RcHm_v2.0_Chr2g0092641, RcHm_v2.0_Chr2g0092651, RcHm_v2.0_Chr2g0092661, RcHm_v2.0_Chr2g0092671, RcHm_v2.0_Chr2g0092701, RcHm_v2.0_Chr2g0092711, RcHm_v2.0_Chr2g0092721, RcHm_v2.0_Chr2g0093901, RcHm_v2.0_Chr2g0093911, RcHm_v2.0_Chr6g0256691, RcHm_v2.0_Chr2g0102321
6. S-adenosyl-L-methionine + trans-caffeate => H+ + ferulate + S-adenosyl-L-homocysteine (EC 2.1.1.68)
   enzyme: caffeate O-methyltransferase, encoded by RcHm_v2.0_Chr1g0382961, RcHm_v2.0_Chr3g0467881, RcHm_v2.0_Chr2g0092621, RcHm_v2.0_Chr2g0092631, RcHm_v2.0_Chr2g0092641, RcHm_v2.0_Chr2g0092651, RcHm_v2.0_Chr2g0092661, RcHm_v2.0_Chr2g0092671, RcHm_v2.0_Chr2g0092701, RcHm_v2.0_Chr2g0092711, RcHm_v2.0_Chr2g0092721, RcHm_v2.0_Chr2g0093901, RcHm_v2.0_Chr2g0093911, RcHm_v2.0_Chr7g0187771, RcHm_v2.0_Chr7g0187791, RcHm_v2.0_Chr2g0102321
   follows step 3
7. ferulate + ATP + coenzyme A => feruloyl-CoA + AMP + diphosphate (EC 6.2.1.34)
   no enzyme is linked to this step in the database
8. feruloyl-CoA + tyramine => H+ + N-feruloyltyramine + coenzyme A (EC 2.3.1.110)
   no enzyme is linked to this step in the database
   follows step 5
9. oleoyl-CoA + H2O => H+ + oleate + coenzyme A (EC 3.1.2.2)
   no enzyme is linked to this step in the database
10. oleate + dioxygen + a reduced [NADPH-hemoprotein reductase] => 18-hydroxyoleate + an oxidized [NADPH-hemoprotein reductase] + H2O (EC 1.14.14.80)
   no enzyme is linked to this step in the database
11. 18-hydroxyoleate + NADP+ => 18-oxo-oleate + NADPH + H+ (EC 1.1.1)
   enzyme: 18-hydroxyoleate dehydrogenase, encoded by RcHm_v2.0_Chr1g0376511, RcHm_v2.0_Chr1g0376521, RcHm_v2.0_Chr5g0076991, RcHm_v2.0_Chr5g0043441, RcHm_v2.0_Chr2g0143221, RcHm_v2.0_Chr1g0337911, RcHm_v2.0_Chr7g0199501, RcHm_v2.0_Chr4g0439641, RcHm_v2.0_Chr4g0439661, RcHm_v2.0_Chr4g0439681
12. 18-oxo-oleate + NADP+ + H2O => α,ω-9Z-octadecenedioate + NADPH + 2 H+ (EC 1.2.1)
   no enzyme is linked to this step in the database
13. α,ω-9Z-octadecenedioate + coenzyme A + ATP => ω-carboxy-(9Z)-octadec-9-enoyl-CoA + diphosphate + AMP (EC 6.2.1.3)
   no enzyme is linked to this step in the database
14. palmitoyl-CoA + H2O => H+ + palmitate + coenzyme A (EC 3.1.2.2)
   enzyme: palmitoyl-CoA thioesterase, encoded by RcHm_v2.0_Chr2g0084961, RcHm_v2.0_Chr7g0231591, RcHm_v2.0_Chr1g0355121, RcHm_v2.0_Chr6g0282011, RcHm_v2.0_Chr6g0282021
15. palmitate + dioxygen + a reduced [NADPH-hemoprotein reductase] => 16-hydroxypalmitate + an oxidized [NADPH-hemoprotein reductase] + H2O (EC 1.14.14.80)
   no enzyme is linked to this step in the database
16. 16-hydroxypalmitate + coenzyme A + ATP => 16-hydroxypalmitoyl-CoA + diphosphate + AMP (EC 6.2.1.3)
   no enzyme is linked to this step in the database
17. docosanoyl-CoA + NADPH + dioxygen + H+ => 22-hydroxy-docosanoyl-CoA + NADP+ + H2O (EC 1.14.13)
   no enzyme is linked to this step in the database
18. 22-hydroxy-docosanoyl-CoA + NADP+ => 22-oxo-docosanoyl-CoA + NADPH + H+ (EC 1.1.1)
   no enzyme is linked to this step in the database
19. 22-oxo-docosanoyl-CoA + NADP+ + H2O => 22-carboxy-docosanoyl-CoA + NADPH + 2 H+ (EC 1.2.1)
   no enzyme is linked to this step in the database

Genes (39): RcHm_v2.0_Chr7g0212181, RcHm_v2.0_Chr3g0469861, RcHm_v2.0_Chr1g0363011, RcHm_v2.0_Chr5g0073351, RcHm_v2.0_Chr4g0397741, RcHm_v2.0_Chr4g0421111, RcHm_v2.0_Chr5g0027561, RcHm_v2.0_Chr3g0467881, RcHm_v2.0_Chr2g0092621, RcHm_v2.0_Chr2g0092631, RcHm_v2.0_Chr2g0092641, RcHm_v2.0_Chr2g0092651, RcHm_v2.0_Chr2g0092661, RcHm_v2.0_Chr2g0092671, RcHm_v2.0_Chr2g0092701, RcHm_v2.0_Chr2g0092711, RcHm_v2.0_Chr2g0092721, RcHm_v2.0_Chr2g0093901, RcHm_v2.0_Chr2g0093911, RcHm_v2.0_Chr6g0256691, RcHm_v2.0_Chr2g0102321, RcHm_v2.0_Chr1g0382961, RcHm_v2.0_Chr7g0187771, RcHm_v2.0_Chr7g0187791, RcHm_v2.0_Chr1g0376511, RcHm_v2.0_Chr1g0376521, RcHm_v2.0_Chr5g0076991, RcHm_v2.0_Chr5g0043441, RcHm_v2.0_Chr2g0143221, RcHm_v2.0_Chr1g0337911, RcHm_v2.0_Chr7g0199501, RcHm_v2.0_Chr4g0439641, RcHm_v2.0_Chr4g0439661, RcHm_v2.0_Chr4g0439681, RcHm_v2.0_Chr2g0084961, RcHm_v2.0_Chr7g0231591, RcHm_v2.0_Chr1g0355121, RcHm_v2.0_Chr6g0282011, RcHm_v2.0_Chr6g0282021

Pathway name: suberin monomers biosynthesis

Identifier: PWY-1121
Pathway class: Metabolic Clusters; Plant Cell Structures
Linked pathways: docosanoyl-CoA -> very long chain fatty acid biosynthesis; palmitoyl-CoA -> palmitate biosynthesis II (bacteria and plants); oleoyl-CoA -> oleate biosynthesis I (plants); L-phenylalanine -> L-phenylalanine biosynthesis II
Evidence in the reference record: experimental
References: PMID 19525321

Summary (from the reference record of this pathway):
Suberin is a polymeric plant cell wall constituent mainly found in the epidermal tissues of underground plant parts. Suberin consists of two domains, a polyaromatic and a polyaliphatic domain. The polyaromatics are predominately located within the primary cell wall, and the polyaliphatics are located between the primary cell wall and the plasmalemma. The two domains are supposed to be cross-linked. The exact qualitative and quantitative composition of suberin monomers varies in different species. The major monomers found in the potato tuber polyaliphatics are ω-hydroxyacids (mainly 18-hydroxyoleate) and α,ω-diacids (mainly octadecenedioate). The monomers of the polyaromatics are hydroxycinnamic acids and derivatives. N-feruloyltyramine is a major aromatic monomer found in suberized potato tubers. In addition to the aromatics and aliphatics components, glycerol has been reported a major suberin component in potato. The role of glycerol is proposed to interlink aliphatic monomers, and possibly also to link polyaliphatics to polyaromatics, during suberin polymer assembly. The polymerization step of aromatic monomers has been shown to involve a peroxidase reaction. Note that the biosynthesis of suberin aliphatic monomers shares the same upstream reactions with cutin biosynthesis, and the biosynthesis of aromatics shares the same upstream reactions with lignin biosynthesis. Although both suberin and cutin contain aliphatic monomers, suberin differs from cutin by the chain length of aliphatic monomers, which can range from C16 to C32. The pathway depicted here represents the biosynthesis of the major suberin monomers, namely 18-hydroxyoleate, octadecenedioate, and N-feruloyltyramine, characterized in potato, as well as very long chain aliphatic monomers found in many plants.
